One subsystem of Minicystis-rosea (paromita98/RECONSTRUCTION-OF-GENOME-SCALE-METABOLIC-MODEL), a genome-scale metabolic model of Minicystis rosea: 5 reactions and 4 genes.

reaction | equation | compartment | EC | gene rule | PMID
hydrogen-carbonate:L-glutamine amido-ligase (ADP-forming, carbamate-phosphorylating) | H2O + 2 ATP + L-Glutamine + H2CO3 -> 2 H+ + 2 ADP + Phosphate + L-Glutamate + Carbamoylphosphate | cytosol | 6.3.5.5, 2.7.2.9 | NZ_CP016211_1_13048264_13049361 and NZ_CP016211_1_13049392_13052574 | -
Carbamoyl-phosphate:L-ornithine carbamoyltransferase | Carbamoylphosphate + Ornithine -> H+ + Phosphate + Citrulline | cytosol | 2.1.3.3 | - | -
L-Citrulline:L-aspartate ligase (AMP-forming) | ATP + Citrulline + L-Aspartate -> 2 H+ + AMP + PPi + L-Argininosuccinate | cytosol | 6.3.4.5 | NZ_CP016211_1_334368_335564 | -
2-(Nomega-L-arginino)succinate arginine-lyase (fumarate-forming) | L-Argininosuccinate <-> Fumarate + L-Arginine | cytosol | 4.3.2.1 | NZ_CP016211_1_339049_340221 | -
rxn07456 | NH3 + 2 ATP + H2CO3 -> 2 H+ + 2 ADP + Phosphate + Carbamoylphosphate | cytosol | 6.3.5.5, 2.7.2.9 | NZ_CP016211_1_13048264_13049361 and NZ_CP016211_1_13049392_13052574 | -

Genes: NZ_CP016211_1_13048264_13049361, NZ_CP016211_1_13049392_13052574, NZ_CP016211_1_339049_340221, NZ_CP016211_1_334368_335564

Subsystem: L-arginine biosynthesis IV (archaebacteria)